UMP biosynthesis via de novo pathway in Anaerostipes rhamnosivorans

Class: Pyrimidine metabolism. Proteins placed by automatic annotation (unreviewed entries).

Sub-pathway: (S)-dihydroorotate from bicarbonate
Step 1 of 3: carbamoyl-phosphate synthase (glutamine-hydrolyzing) (EC 6.3.5.5); glutaminase (EC 3.5.1.2). Genes: carA (AR1Y2_2644, A0A4P8IEA5)
  hydrogencarbonate + L-glutamine + 2 ATP + H2O = carbamoyl phosphate + L-glutamate + 2 ADP + phosphate + 2 H(+) [RHEA:18633]
  L-glutamine + H2O = L-glutamate + NH4(+) [RHEA:15889]
Step 1 of 3: carbamoyl-phosphate synthase (glutamine-hydrolyzing) (EC 6.3.5.5); carbamoyl-phosphate synthase (ammonia) (EC 6.3.4.16). Genes: carB (AR1Y2_2643, A0A4P8IH22)
  hydrogencarbonate + L-glutamine + 2 ATP + H2O = carbamoyl phosphate + L-glutamate + 2 ADP + phosphate + 2 H(+) [RHEA:18633]
  hydrogencarbonate + NH4(+) + 2 ATP = carbamoyl phosphate + 2 ADP + phosphate + 2 H(+) [RHEA:18029]
Step 2 of 3: aspartate carbamoyltransferase (EC 2.1.3.2). Genes: pyrB (AR1Y2_1988, A0A4P8ICI1)
  carbamoyl phosphate + L-aspartate = N-carbamoyl-L-aspartate + phosphate + H(+) [RHEA:20013]
Step 3 of 3: dihydroorotase (EC 3.5.2.3). Genes: pyrC (AR1Y2_2600, A0A4P8IJC5)
  (S)-dihydroorotate + H2O = N-carbamoyl-L-aspartate + H(+) [RHEA:24296]

Sub-pathway: orotate from (S)-dihydroorotate (NAD(+) route)
Step 1 of 1: dihydroorotate dehydrogenase (NAD(+)) (EC 1.3.1.14). Genes: pyrD (AR1Y2_2589, A0A4P8IJ51)
  (S)-dihydroorotate + NAD(+) = orotate + NADH + H(+) [RHEA:13513]
  (S)-dihydroorotate + A = orotate + AH2 [RHEA:18073]

Sub-pathway: UMP from orotate
Step 1 of 2: orotate phosphoribosyltransferase (EC 2.4.2.10). Genes: pyrE (AR1Y2_2587, A0A4P8IGF7)
  orotidine 5'-phosphate + diphosphate = orotate + 5-phospho-alpha-D-ribose 1-diphosphate [RHEA:10380]
Step 2 of 2: orotidine-5'-phosphate decarboxylase (EC 4.1.1.23). Genes: pyrF (AR1Y2_2591, A0A4P8IGU3)
  orotidine 5'-phosphate + H(+) = UMP + CO2 [RHEA:11596]

Not placed at a step:
Other members. Genes: pyrK (AR1Y2_2590, A0A4P8IJB5)
